Organism: Solanum lycopersicum
Source: LycoCyc Gramene table (computationally predicted pathway/genome database)

Reaction steps:
1. choline + dioxygen + 2 reduced ferredoxin [iron-sulfur] cluster + 2 H+ => betaine aldehyde hydrate + H2O + 2 oxidized ferredoxin [iron-sulfur] cluster (EC 1.14.15.7)
   enzyme: Choline monooxygenase, chloroplastic, encoded by SGN-U569932
2. betaine aldehyde hydrate <=> betaine aldehyde + H2O (spontaneous)
3. betaine aldehyde + NAD+ + H2O => 2 H+ + glycine betaine + NADH (EC 1.2.1.8)
   enzyme: Betaine aldehyde dehydrogenase 2, mitochondrial, encoded by SGN-U579350
   enzyme: Betaine aldehyde dehydrogenase, chloroplastic, encoded by SGN-U577228

Genes (3): SGN-U569932, SGN-U579350, SGN-U577228

The pathway described above is: glycine betaine biosynthesis III (plants)

Identifier: PWY1F-353
Synonyms: glycine betaine biosynthesis
Pathway class: Betaine Biosynthesis
Linked pathways: choline -> choline biosynthesis I
Evidence in the reference record: computational

Summary (from the reference record of this pathway):
General background Glycine betaine (N,N,N-trimethylglycine) is a very efficient osmolyte found in a wide range of bacteria and plants, where it is accumulated at high cytoplasmic concentrations in response to osmotic stress, to act as an osmoprotectant. In addition to its osmoprotectant activity, glycine betaine is also a potent protectant against mutagenic compounds [PMID 12730887, 15802867] and radiation-induced damage [PMID 12841603]. Glycine betaine can either be taken up directly from the environment, or synthesized. A common biosynthesis pathway for glycine betaine is from choline, utilizing a two-step pathway with betaine aldehyde as intermediate. This pathway is conserved in bacteria and plants, but shows divergence in the enzymes involved. Gram-negative bacteria, Gram-positive bacteria and higher plants all use a betaine aldehyde dehydrogenase (EC 1.2.1.8) to catalyze the conversion of betaine aldehyde to glycine betaine. The choline-to-betaine aldehyde reaction, however, is divergent: Gram-negative bacteria such as E. coli, Pseudomonas aeruginosa, and Synorhizobium meliloti utilize a choline dehydrogenase (EC 1.1.99.1) (see glycine betaine biosynthesis I (Gram-negative bacteria)), Gram-positive bacteria, such as Bacillus subtilis, use an alcohol dehydrogenase (EC 1.1.1.1) (see glycine betaine biosynthesis II (Gram-positive bacteria)), while high plants use a choline monooxygenase (EC 1.14.15.7) (this pathway). Certain Gram-positive bacteria, such as Arthrobacter pascens and Arthrobacter globiformis, as well as the fungus Cylindrocarpon didymun, use yet another enzyme to catalyze this conversion: they use a soluble choline oxidase that catalyzes both steps (see choline degradation II). There exists at least one more variation for the synthesis of glycine betaine, which is found in several halotolerant bacteria. The pathway was found in Halorhodospira halochloris (previously known as Ectothiorhodospira halochloris) and several other organisms, which synthesize glycine betaine from glycine through a series of methylation reactions [PMID 10896953] (see glycine betaine biosynthesis IV (from glycine)). However, since methylation reactions are among the most energy-consuming processes in nature (the regeneration of one active methyl group of S-adenosylmethionine costs the cell 12 ATP equivalents), it is not surprising that this pathway is less common. About this pathway Glycine betain biosynthesis in plants differs from that in bacteria and animal. Plants convert choline to betaine aldehyde by the activity of choline monooxygenase, a Rieske type iron-sulfur-containing enzyme, whereas bacteria and animals catalyze this reaction utilizing either choline dehydrogenase or choline oxidase. The two enzymes of this pathway have been characterized in plants including spinach and sugar beet. Arabidopsis is generally considered a non-glycine betaine accumulating plant [PMID 12192001], yet data suggests the endogenous glycine betaine level can be induced by cold acclimation and water stress [PMID 11378169].
